Protein biosynthesis > organelle machinery > mitochondrial ribosome > large ribosomal subunit proteome > component mtRPL2-C-terminal
Triticum aestivum, MapMan bin assignment (PLAZA 5.0)

Identifier: 17.7.1.1.3
Parent bin: Protein biosynthesis > organelle machinery > mitochondrial ribosome > large ribosomal subunit proteome

Genes assigned to this bin (5):
LOC123104286, LOC123145079, LOC780602, LOC780603, TraesCS1B03G1069800
